Organism: Ectothiorhodospira BSL-9, genome GCF_001632845.1 (Gammaproteobacteria); 2 of 2 orthologous groups of one pathway present.

- AdhE, Succinate-semialdehyde dehydrogenase (COG1012; EC 1.2.1.16): ECTOBSL9_RS01790 (WP_063463615.1, 452 aa), ECTOBSL9_RS03320 (WP_063463867.1, 492 aa)
  (1) succinate semialdehyde + NADP(+) + H2O = succinate + NADPH + 2 H(+). (2) succinate semialdehyde + NAD(+) + H2O = succinate + NADH + 2 H(+)
- PutA, Proline dehydrogenase (COG0506; EC 1.5.5.2): ECTOBSL9_RS14565 (WP_082829979.1, 1077 aa)
  L-proline + a quinone = (S)-1-pyrroline-5-carboxylate + a quinol + H(+)

Pathway or system: Proline degradation.
